L-arginine biosynthesis in Salmonella enterica subsp. enterica serovar Typhimurium str. SL1344

Class: Amino-acid biosynthesis. Proteins placed by automatic annotation (unreviewed entries).

Sub-pathway: L-ornithine from N(2)-acetyl-L-ornithine (linear)
Step 1 of 1: acetylornithine deacetylase (EC 3.5.1.16). Genes: argE (SL1344_4070, A0A0H3NK66)
  N(2)-acetyl-L-ornithine + H2O = L-ornithine + acetate [RHEA:15941]

Sub-pathway: N(2)-acetyl-L-ornithine from L-glutamate
Step 1 of 4: amino-acid N-acetyltransferase (EC 2.3.1.1). Genes: argA (SL1344_2970, A0A0H3NFK5)
  L-glutamate + acetyl-CoA = N-acetyl-L-glutamate + CoA + H(+) [RHEA:24292]
Step 2 of 4: acetylglutamate kinase (EC 2.7.2.8). Genes: argB (SL1344_4072, A0A0H3NNX6)
  N-acetyl-L-glutamate + ATP = N-acetyl-L-glutamyl 5-phosphate + ADP [RHEA:14629]
Step 3 of 4: N-acetyl-gamma-glutamyl-phosphate reductase (EC 1.2.1.38). Genes: argC (SL1344_4071, A0A0H3NIA4)
  N-acetyl-L-glutamate 5-semialdehyde + phosphate + NADP(+) = N-acetyl-L-glutamyl 5-phosphate + NADPH + H(+) [RHEA:21588]
Step 4 of 4: acetylornithine transaminase (EC 2.6.1.11); succinyldiaminopimelate transaminase (EC 2.6.1.17). Genes: argDb (SL1344_3435, A0A0H3NSX3)
  N(2)-acetyl-L-ornithine + 2-oxoglutarate = N-acetyl-L-glutamate 5-semialdehyde + L-glutamate [RHEA:18049]
  N-succinyl-(2S,6S)-2,6-diaminopimelate + 2-oxoglutarate = (S)-2-succinylamino-6-oxoheptanedioate + L-glutamate [RHEA:11960]

Sub-pathway: carbamoyl phosphate from bicarbonate
Step 1 of 1: carbamoyl-phosphate synthase (glutamine-hydrolyzing) (EC 6.3.5.5). Genes: carA (SL1344_0067, A0A0H3N8W6)
  hydrogencarbonate + L-glutamine + 2 ATP + H2O = carbamoyl phosphate + L-glutamate + 2 ADP + phosphate + 2 H(+) [RHEA:18633]
  L-glutamine + H2O = L-glutamate + NH4(+) [RHEA:15889]
Step 1 of 1: carbamoyl-phosphate synthase (glutamine-hydrolyzing) (EC 6.3.5.5); carbamoyl-phosphate synthase (ammonia) (EC 6.3.4.16). Genes: carB (SL1344_0068, A0A0H3N7F3)
  hydrogencarbonate + L-glutamine + 2 ATP + H2O = carbamoyl phosphate + L-glutamate + 2 ADP + phosphate + 2 H(+) [RHEA:18633]
  hydrogencarbonate + NH4(+) + 2 ATP = carbamoyl phosphate + 2 ADP + phosphate + 2 H(+) [RHEA:18029]

Sub-pathway: L-arginine from L-ornithine and carbamoyl phosphate
Step 2 of 3: argininosuccinate synthase (EC 6.3.4.5). Genes: argG (SL1344_3262, A0A0H3NSA8)
  L-citrulline + L-aspartate + ATP = 2-(N(omega)-L-arginino)succinate + AMP + diphosphate + H(+) [RHEA:10932]
Step 3 of 3: argininosuccinate lyase (EC 4.3.2.1). Genes: argH (SL1344_4073, A0A0H3NIK8)
  2-(N(omega)-L-arginino)succinate = fumarate + L-arginine [RHEA:24020]

Not placed at a step:
Other members. Genes: argR (SL1344_3332, A0A0H3NGJ3), argR (SL1344_4393, A0A0H3NJ16)
